Fatty Acid Degradation in Bradyrhizobium lablabi CCBAU 23086
Subsystem of EMBL GEMs Bradyrhizobium lablabi CCBAU 23086, a genome-scale metabolic model of Bradyrhizobium lablabi CCBAU 23086. It holds 3 reactions and 5 genes.
The model file names no subsystems; reactions are grouped by the subsystem or pathway that their identifiers have in BiGG, VMH, KEGG or MetaCyc, so a group may be only a fragment of its pathway.

- Crotonoyl-CoA + H+ + Nicotinamide adenine dinucleotide - reduced -> Butanoyl-CoA + Nicotinamide adenine dinucleotide in the cytosol. Acyl-CoA dehydrogenase (butanoyl-CoA) (EC 1.3.99.2), encoded by WP_057856620.1 or WP_057857961.1.
- H+ + Trans-Hex-2-enoyl-CoA + Nicotinamide adenine dinucleotide - reduced -> Hexanoyl-CoA (n-C6:0CoA) + Nicotinamide adenine dinucleotide in the cytosol. Acyl-CoA dehydrogenase (hexanoyl-CoA) (EC 1.3.1.44), encoded by WP_057856620.1 or WP_057857961.1.
- ATP + Coenzyme A + Tetradecanoate (n-C14:0) -> AMP + Diphosphate + Tetradecanoyl-CoA (n-C14:0CoA) in the cytosol. Fatty acid  CoA ligase  tetradecanoate, encoded by WP_057858300.1 or WP_057858687.1 or WP_057862692.1.

Genes: WP_057856620.1, WP_057857961.1, WP_057858300.1, WP_057858687.1, WP_057862692.1